# RNA processing > mRNA silencing > transacting siRNA pathway > DRB4-DRB7.1 dsRNA-binding regulator complex

Organism: Olea europaea
Source: MapMan bin assignment (PLAZA 5.0)

RNA processing > mRNA silencing > transacting siRNA pathway > DRB4-DRB7.1 dsRNA-binding regulator complex > component DRB4 (1):
- Oeu029558.1

Identifier: 16.9.1.4
Parent bin: RNA processing > mRNA silencing > transacting siRNA pathway
Child terms with annotated genes: RNA processing > mRNA silencing > transacting siRNA pathway > DRB4-DRB7.1 dsRNA-binding regulator complex > component DRB4 (1)
